# Cell wall organisation > cutin and suberin > export > wax lipid exporter (CER5)

Organism: Musa acuminata
Source: MapMan bin assignment (PLAZA 5.0)

Genes assigned to this bin (2):
- Ma04_g00350
- Ma04_g00370

Identifier: 21.9.4.2
Parent bin: Cell wall organisation > cutin and suberin > export
